# Ether lipid metabolism - Carex rostrata (bottle sedge)
KEGG pathway crot00565
Organism: Carex rostrata (bottle sedge) (Eukaryotes > Plants > Monocots > Sedge family)
The steps and any description are KEGG's general ones. This genome's genes are matched to them by orthology.
Only part of this genome's gene assignments is listed here.
Class: Metabolism > Lipid metabolism

Reactions:
  O-1-Alk-1-enyl-2-acyl-sn-glycero-3-phosphoethanolamine => 1-(1-Alkenyl)-sn-glycero-3-phosphoethanolamine. O-1-Alk-1-enyl-2-acyl-sn-glycero-3-phosphoethanolamine + H2O <=> 1-(1-Alkenyl)-sn-glycero-3-phosphoethanolamine + Carboxylate (R07379, EC 3.1.1.4). Catalysed by secretory phospholipase A2: 144551335.
  O-1-Alk-1-enyl-2-acyl-sn-glycero-3-phosphoethanolamine => 1-Alkenyl-2-acylglycerol. O-1-Alk-1-enyl-2-acyl-sn-glycero-3-phosphoethanolamine + H2O <=> 1-Alkenyl-2-acylglycerol + Ethanolamine phosphate (R07381, EC 3.1.4.3). Catalysed by phospholipase C: NPC1 (144557413), NPC6 (144564524).
  O-1-Alk-1-enyl-2-acyl-sn-glycero-3-phosphoethanolamine => 2-Acyl-1-(1-alkenyl)-sn-glycero-3-phosphate. O-1-Alk-1-enyl-2-acyl-sn-glycero-3-phosphoethanolamine + H2O <=> 2-Acyl-1-(1-alkenyl)-sn-glycero-3-phosphate + Ethanolamine (R07385, EC 3.1.4.4). Catalysed by phospholipase D1/2: 144559136; phospholipase D3/4: 144558488.
  1-Radyl-2-acyl-sn-glycero-3-phosphocholine => 1-Organyl-2-lyso-sn-glycero-3-phosphocholine. 1-Radyl-2-acyl-sn-glycero-3-phosphocholine + H2O <=> 1-Organyl-2-lyso-sn-glycero-3-phosphocholine + Carboxylate (R07387, EC 3.1.1.4). Catalysed by secretory phospholipase A2: 144551335.
